Quorum sensing - Jannaschia sp. CCS1
KEGG pathway jan02024
Organism: Jannaschia sp. CCS1 (Prokaryotes > Bacteria > Alphaproteobacteria > Jannaschia)
Derived from the reference map by orthology, which does not show that the pathway is active here.
Class: Cellular Processes > Cellular community - prokaryotes

Interactions and regulation (reference wiring, genes placed by orthology):
  Key: -> activation, -| inhibition, => induced expression, =| repressed expression, --- binding, -+- dissociation, ..> indirect effect, -/- lost interaction, ... state change.
  Jann_1153 [cciR] =| Jann_0620 [rhlI]; Jann_1153 [cciR]

Genes:
  Jann_2244: RNA-binding protein Hfq [K03666]
  Jann_1882: anthranilate synthase, component I [K01657; EC 4.1.3.27]
  Jann_1880: anthranilate synthase, component II [K01658; EC 4.1.3.27]
  Jann_0620: N-acyl-L-homoserine lactone synthetase-like protein [K13061; EC 2.3.1.184]
  Jann_2443: 3-deoxy-D-arabinoheptulosonate-7-phosphate synthase [K01626; EC 2.5.1.54]
  Jann_1138: Phenazine biosynthesis PhzC/PhzF protein [K06998; EC 5.3.3.17]
  Jann_0619: transcriptional regulator, LuxR family [K07782]
  Jann_1267: polyamine ABC trasnporter periplasmic polyamine-binding protein [K02055]
  Jann_3234: extracellular solute-binding protein family 1 [K02055]
  Jann_1271: binding-protein-dependent transport systems inner membrane component [K02053]
  Jann_3236: binding-protein-dependent transport systems inner membrane component [K02053]
  Jann_1269: binding-protein-dependent transport systems inner membrane component [K02054]
  Jann_3235: binding-protein-dependent transport systems inner membrane component [K02054]
  Jann_1266: ABC transporter related protein [K02052]
  Jann_3237: ABC transporter related protein [K02052]
  Jann_1381: amino acid/amide ABC transporter substrate-binding protein, HAAT family [K01999]
  Jann_2165: amino acid/amide ABC transporter substrate-binding protein, HAAT family [K01999]
  Jann_2263: amino acid/amide ABC transporter substrate-binding protein, HAAT family [K01999]
  Jann_4004: amino acid/amide ABC transporter substrate-binding protein, HAAT family [K01999]
  Jann_1382: amino acid/amide ABC transporter membrane protein 1, HAAT family [K01997]
  Jann_2158: amino acid/amide ABC transporter membrane protein 1, HAAT family [K01997]
  Jann_2267: amino acid/amide ABC transporter membrane protein 1, HAAT family [K01997]
  Jann_4006: amino acid/amide ABC transporter membrane protein 1, HAAT family [K01997]
  Jann_2157: amino acid/amide ABC transporter membrane protein 2, HAAT family [K01998]
  Jann_2266: amino acid/amide ABC transporter membrane protein 2, HAAT family [K01998]
  Jann_4005: amino acid/amide ABC transporter membrane protein 2, HAAT family [K01998]
  Jann_1384: amino acid/amide ABC transporter ATP-binding protein 1, HAAT family [K01995]
  Jann_2164: amino acid/amide ABC transporter ATP-binding protein 1, HAAT family [K01995]
  Jann_2265: amino acid/amide ABC transporter ATP-binding protein 1, HAAT family [K01995]
  Jann_4010: amino acid/amide ABC transporter ATP-binding protein 1, HAAT family [K01995]
  Jann_1385: amino acid/amide ABC transporter ATP-binding protein 2, HAAT family [K01996]
  Jann_2163: amino acid/amide ABC transporter ATP-binding protein 2, HAAT family [K01996]
  Jann_2264: amino acid/amide ABC transporter ATP-binding protein 2, HAAT family [K01996]
  Jann_4003: amino acid/amide ABC transporter ATP-binding protein 2, HAAT family [K01996]
  Jann_1153: transcriptional regulator, LuxR family [K19731]
  Jann_1256: AMP-dependent synthetase and ligase [K01897; EC 6.2.1.3]
  Jann_4012: AMP-dependent synthetase and ligase [K01897; EC 6.2.1.3]
  Jann_0313: putative ferric uptake regulator FUR family [K09823]
  Jann_0416: GTP cyclohydrolase II [K01497; EC 3.5.4.25]
  Jann_3421: 5-amino-6-(5-phosphoribosylamino)uracil reductase / diaminohydroxyphosphoribosylaminopyrimidine deaminase [K11752; EC 3.5.4.26, 1.1.1.193]
  Jann_1137: protein of unknown function DUF606 [K09936]
  Jann_1920: protein of unknown function DUF606 [K09936]
  Jann_3050: extracellular solute-binding protein family 5 [K15580]
  Jann_3051: binding-protein-dependent transport systems inner membrane component [K15581]
  Jann_3052: binding-protein-dependent transport systems inner membrane component [K15582]
  Jann_3053: Oligopeptide/dipeptide ABC transporter ATP-binding protein-like protein [K15583]
  Jann_3054: Oligopeptide/dipeptide ABC transporter ATP-binding protein-like protein [K10823]
  Jann_0782: extracellular solute-binding protein family 5 [K02035]
  Jann_1077: extracellular solute-binding protein family 5 [K02035]
  Jann_2047: extracellular solute-binding protein family 5 [K02035]
  Jann_2053: extracellular solute-binding protein family 5 [K02035]
  Jann_2310: extracellular solute-binding protein family 5 [K02035]
  Jann_2463: Twin-arginine translocation pathway signal [K02035]
  Jann_2819: extracellular solute-binding protein family 5 [K02035]
  Jann_2822: extracellular solute-binding protein family 5 [K02035]
  Jann_3294: extracellular solute-binding protein family 5 [K02035]
  Jann_3804: extracellular solute-binding protein family 5 [K02035]
  Jann_3816: Twin-arginine translocation pathway signal [K02035]
  Jann_4134: extracellular solute-binding protein family 5 [K02035]
  Jann_0779: binding-protein-dependent transport systems inner membrane component [K02033]
  Jann_1075: binding-protein-dependent transport systems inner membrane component [K02033]
  Jann_2045: binding-protein-dependent transport systems inner membrane component [K02033]
  Jann_2054: binding-protein-dependent transport systems inner membrane component [K02033]
  Jann_2464: binding-protein-dependent transport systems inner membrane component [K02033]
  Jann_2824: binding-protein-dependent transport systems inner membrane component [K02033]
  Jann_3297: binding-protein-dependent transport systems inner membrane component [K02033]
  Jann_3805: binding-protein-dependent transport systems inner membrane component [K02033]
  Jann_3817: binding-protein-dependent transport systems inner membrane component [K02033]
  Jann_4130: binding-protein-dependent transport systems inner membrane component [K02033]
  Jann_0778: binding-protein-dependent transport systems inner membrane component [K02034]
  Jann_1074: binding-protein-dependent transport systems inner membrane component [K02034]
  Jann_2044: binding-protein-dependent transport systems inner membrane component [K02034]
  Jann_2055: binding-protein-dependent transport systems inner membrane component [K02034]
  Jann_2465: binding-protein-dependent transport systems inner membrane component [K02034]
  Jann_2825: binding-protein-dependent transport systems inner membrane component [K02034]
  Jann_3298: binding-protein-dependent transport systems inner membrane component [K02034]
  Jann_3806: binding-protein-dependent transport systems inner membrane component [K02034]
  Jann_3818: binding-protein-dependent transport systems inner membrane component [K02034]
  Jann_4129: binding-protein-dependent transport systems inner membrane component [K02034]
  Jann_0777: ABC transporter related protein [K02031]
  Jann_1076: ABC transporter related protein [K02031]
  Jann_2043: ABC transporter related protein [K02031]
  Jann_2056: ABC transporter related protein [K02031]
  Jann_2467: Oligopeptide/dipeptide ABC transporter ATP-binding protein-like protein [K02031]
  Jann_2826: ABC transporter related protein [K02031]
  Jann_3292: Oligopeptide/dipeptide ABC transporter ATP-binding protein-like protein [K02031]
  Jann_3807: ABC transporter related protein [K02031]
  Jann_3819: ABC transporter related protein [K02031]
  Jann_4131: Oligopeptide/dipeptide ABC transporter ATP-binding protein-like protein [K02031]
  Jann_3293: Oligopeptide/dipeptide ABC transporter ATP-binding protein-like protein [K02032]
  Jann_4132: Oligopeptide/dipeptide ABC transporter ATP-binding protein-like protein [K02032]
  Jann_0637: protein translocase subunit yidC [K03217]
  Jann_0559: protein translocase subunit secE/sec61 gamma [K03073]
  Jann_3180: protein translocase subunit secG [K03075]
  Jann_0612: protein translocase subunit secY/sec61 alpha [K03076]
  Jann_1083: protein translocase subunit yajC [K03210]
  Jann_0289: protein translocase subunit secA [K03070; EC 7.4.2.8]
  Jann_1214: signal recognition particle-docking protein FtsY [K03110]
  Jann_0193: protein translocase subunit secB [K03071]
  Jann_0757: signal recognition particle subunit FFH/SRP54 (srp54) [K03106; EC 3.6.5.4]
